Tetrahydrofolate interconversion in Stenotrophomonas maltophilia K279a

Class: One-carbon metabolism. Proteins placed by automatic annotation (unreviewed entries).

Member: methylenetetrahydrofolate reductase (NADH) (EC 1.5.1.54); methylenetetrahydrofolate reductase [NAD(P)H] (EC 1.5.1.20). Genes: metF (Smlt0767, B2FPB5), Smlt2582 (B2FSU8)
  (6S)-5-methyl-5,6,7,8-tetrahydrofolate + NAD(+) = (6R)-5,10-methylene-5,6,7,8-tetrahydrofolate + NADH + H(+) [RHEA:19821]
Member: methylenetetrahydrofolate dehydrogenase (NADP(+)) (EC 1.5.1.5); methenyltetrahydrofolate cyclohydrolase (EC 3.5.4.9). Genes: folD (Smlt2069, B2FNR9)
  (6R)-5,10-methylene-5,6,7,8-tetrahydrofolate + NADP(+) = (6R)-5,10-methenyltetrahydrofolate + NADPH [RHEA:22812]
  (6R)-5,10-methenyltetrahydrofolate + H2O = (6R)-10-formyltetrahydrofolate + H(+) [RHEA:23700]
